A KEGG organism pathway
Organism: Vidua chalybeata (village indigobird) (Eukaryotes > Animals > Birds > Passeriformes)
Derived from the reference map by orthology, which does not show that the pathway is active here.
Only part of this genome's gene assignments is listed here.

Reaction sequence 1 (genes listed for only part of it)
1) Oxaloacetate + Acetyl-CoA <=> Citrate. Reaction R00351.
2) Citrate <=> Isocitrate. Citrate <=> cis-Aconitate + H2O (R01325, EC 4.2.1.3). Catalysed by aconitate hydratase: ACO2 (128787918), ACO1 (128802500). Then: Isocitrate <=> cis-Aconitate + H2O (R01900, EC 4.2.1.3). Catalysed by aconitate hydratase: ACO2, ACO1. Alternatively: Citrate <=> Isocitrate (R01324, EC 4.2.1.3). Catalysed by aconitate hydratase: ACO2, ACO1.
3) Isocitrate => 2-Oxoglutarate. Isocitrate + NADP+ <=> Oxalosuccinate + NADPH + H+ (R01899, EC 1.1.1.42). Catalysed by isocitrate dehydrogenase: IDH1 (128790830), IDH2 (128794440). Then: Oxalosuccinate <=> 2-Oxoglutarate + CO2 (R00268, EC 1.1.1.42). Catalysed by isocitrate dehydrogenase: IDH1, IDH2. Alternatively: Isocitrate + NADP+ <=> 2-Oxoglutarate + CO2 + NADPH + H+ (R00267, EC 1.1.1.42). Catalysed by isocitrate dehydrogenase: IDH1, IDH2. Alternatively: Isocitrate + NAD+ <=> 2-Oxoglutarate + CO2 + NADH + H+ (R00709, EC 1.1.1.41). Catalysed by isocitrate dehydrogenase (NAD+): IDH3B (128787596), IDH3A (128794500), IDH3G (128801880).

Reaction sequence 2 (genes listed for only part of it)
1) Acetyl-CoA + Oxaloacetate <=> Citrate. Reaction R00351.
2) Citrate <=> Isocitrate. Reaction R01325 (ACO2, ACO1), as in step 2 of reaction sequence 1. Then: Reaction R01900 (ACO2, ACO1), as in step 2 of reaction sequence 1. Alternatively: Reaction R01324 (ACO2, ACO1), as in step 2 of reaction sequence 1.
3) Isocitrate => 2-Oxoglutarate. Reaction R01899 (IDH1, IDH2), as in step 3 of reaction sequence 1. Then: Reaction R00268 (IDH1, IDH2), as in step 3 of reaction sequence 1. Alternatively: Reaction R00267 (IDH1, IDH2), as in step 3 of reaction sequence 1. Alternatively: Reaction R00709 (IDH3B, IDH3A, IDH3G), as in step 3 of reaction sequence 1.
4) 2-Oxoglutarate + Enzyme N6-(lipoyl)lysine => [Dihydrolipoyllysine-residue succinyltransferase] S-succinyldihydrolipoyllysine. 2-Oxoglutarate + Thiamin diphosphate <=> 3-Carboxy-1-hydroxypropyl-ThPP + CO2 (R00621, EC 1.2.4.2). Catalysed by 2-oxoglutarate dehydrogenase E1 component: OGDHL (128791583), OGDH (128801022). Then: 3-Carboxy-1-hydroxypropyl-ThPP + Enzyme N6-(lipoyl)lysine <=> [Dihydrolipoyllysine-residue succinyltransferase] S-succinyldihydrolipoyllysine + Thiamin diphosphate (R03316, EC 1.2.4.2). Catalysed by 2-oxoglutarate dehydrogenase E1 component: OGDHL, OGDH. Alternatively: 2-Oxoglutarate + Enzyme N6-(lipoyl)lysine <=> [Dihydrolipoyllysine-residue succinyltransferase] S-succinyldihydrolipoyllysine + CO2 (R01700, EC 1.2.4.2). Catalysed by 2-oxoglutarate dehydrogenase E1 component: OGDHL, OGDH.
5) [Dihydrolipoyllysine-residue succinyltransferase] S-succinyldihydrolipoyllysine <=> Succinyl-CoA + Enzyme N6-(dihydrolipoyl)lysine. Succinyl-CoA + Enzyme N6-(dihydrolipoyl)lysine <=> CoA + [Dihydrolipoyllysine-residue succinyltransferase] S-succinyldihydrolipoyllysine (R02570, EC 2.3.1.61). Catalysed by 2-oxoglutarate dehydrogenase E2 component (dihydrolipoamide succinyltransferase): DLST (128789254).
6) Enzyme N6-(dihydrolipoyl)lysine <=> Enzyme N6-(lipoyl)lysine. Enzyme N6-(dihydrolipoyl)lysine + NAD+ <=> Enzyme N6-(lipoyl)lysine + NADH + H+ (R07618, EC 1.8.1.4). Catalysed by dihydrolipoyl dehydrogenase: DLD (128788346).
7) Succinyl-CoA <=> Succinate. GTP + Succinate + CoA <=> GDP + Orthophosphate + Succinyl-CoA (R00432, EC 6.2.1.4). Catalysed by succinyl-CoA synthetase alpha subunit: SUCLG1 (128787393); succinyl-CoA synthetase beta subunit: SUCLA2 (128784733), SUCLG2 (128794279). Alternatively: ITP + Succinate + CoA <=> IDP + Orthophosphate + Succinyl-CoA (R00727, EC 6.2.1.4). Catalysed by succinyl-CoA synthetase alpha subunit: SUCLG1; succinyl-CoA synthetase beta subunit: SUCLA2, SUCLG2.
8) Succinate <=> Fumarate. Reaction R02164.
9) Fumarate <=> (S)-Malate. (S)-Malate <=> Fumarate + H2O (R01082, EC 4.2.1.2). Catalysed by fumarate hydratase, class II: FH (128792187).
10) (S)-Malate <=> Oxaloacetate. (S)-Malate + NAD+ <=> Oxaloacetate + NADH + H+ (R00342, EC 1.1.1.37). Catalysed by malate dehydrogenase: MDH1 (128785906); malate dehydrogenase: MDH2 (128797898).

Further reactions
- Pyruvate + Thiamin diphosphate => 2-(alpha-Hydroxyethyl)thiamine diphosphate. Pyruvate + Thiamin diphosphate <=> 2-(alpha-Hydroxyethyl)thiamine diphosphate + CO2 (R00014, EC 1.2.4.1). Catalysed by pyruvate dehydrogenase E1 component subunit beta: PDHB (128793959).
- 2-(alpha-Hydroxyethyl)thiamine diphosphate + Enzyme N6-(lipoyl)lysine <=> [Dihydrolipoyllysine-residue acetyltransferase] S-acetyldihydrolipoyllysine + Thiamin diphosphate (R03270, EC 1.2.4.1). Catalysed by pyruvate dehydrogenase E1 component subunit beta: PDHB.
- [Dihydrolipoyllysine-residue acetyltransferase] S-acetyldihydrolipoyllysine <=> Acetyl-CoA + Enzyme N6-(dihydrolipoyl)lysine. Acetyl-CoA + Enzyme N6-(dihydrolipoyl)lysine <=> CoA + [Dihydrolipoyllysine-residue acetyltransferase] S-acetyldihydrolipoyllysine (R02569, EC 2.3.1.12). Catalysed by pyruvate dehydrogenase E2 component (dihydrolipoyllysine-residue acetyltransferase): DLAT (128799144).
- Acetyl-CoA + Oxaloacetate <=> Citrate. ATP + Citrate + CoA <=> ADP + Orthophosphate + Acetyl-CoA + Oxaloacetate (R00352, EC 2.3.3.8). Catalysed by ATP citrate (pro-S)-lyase: ACLY (128800380).
- Oxaloacetate => Phosphoenolpyruvate. GTP + Oxaloacetate <=> GDP + Phosphoenolpyruvate + CO2 (R00431, EC 4.1.1.32). Catalysed by phosphoenolpyruvate carboxykinase (GTP): PCK1 (128796846).
- Oxaloacetate => Phosphoenolpyruvate. ITP + Oxaloacetate <=> IDP + Phosphoenolpyruvate + CO2 (R00726, EC 4.1.1.32). Catalysed by phosphoenolpyruvate carboxykinase (GTP): PCK1.
- Pyruvate => Oxaloacetate. ATP + Pyruvate + HCO3- <=> ADP + Orthophosphate + Oxaloacetate (R00344, EC 6.4.1.1). Catalysed by pyruvate carboxylase: PC (128801931).

Name of this pathway: Citrate cycle (TCA cycle) - Vidua chalybeata (village indigobird)
KEGG pathway vcha00020
Class: Metabolism > Carbohydrate metabolism

The citrate cycle (TCA cycle, Krebs cycle) is an important aerobic pathway for the final steps of the oxidation of carbohydrates and fatty acids. The cycle starts with acetyl-CoA, the activated form of acetate, derived from glycolysis and pyruvate oxidation for carbohydrates and from beta oxidation of fatty acids. The two-carbon acetyl group in acetyl-CoA is transferred to the four-carbon compound of oxaloacetate to form the six-carbon compound of citrate. In a series of reactions two carbons in citrate are oxidized to CO2 and the reaction pathway supplies NADH for use in the oxidative phosphorylation and other metabolic processes. The pathway also supplies important precursor metabolites including 2-oxoglutarate. At the end of the cycle the remaining four-carbon part is transformed back to oxaloacetate. According to the genome sequence data, many organisms seem to lack genes for the full cycle, but contain genes for specific segments.

Modules complete in this genome
- Citrate cycle, first carbon oxidation, oxaloacetate => 2-oxoglutarate (M00010)
